LPS core biosynthesis in Marinobacter guineae

Class: Bacterial outer membrane biogenesis. Proteins placed by automatic annotation (unreviewed entries).

Member: lipid IVA 3-deoxy-D-manno-octulosonic acid transferase (EC 2.4.99.12). Genes: CLH62_19155 (A0A2G1VAV0)
  lipid IVA (E. coli) + CMP-3-deoxy-beta-D-manno-octulosonate = alpha-Kdo-(2->6)-lipid IVA (E. coli) + CMP + H(+) [RHEA:28066]
Member: 3-deoxy-D-manno-octulosonic acid kinase (EC 2.7.1.166). Genes: kdkA (CLH62_19095, A0A2G1VAT9)
  an alpha-Kdo-(2->6)-lipid IVA + ATP = a 4-O-phospho-alpha-Kdo-(2->6)-lipid IVA + ADP + H(+) [RHEA:74271]
